A KEGG organism pathway
Organism: Vibrio pelagius (Prokaryotes > Bacteria > other Gammaproteobacteria > Vibrio)
Genes are placed on KEGG's reference pathway by orthology. The organism may not use every step.

## Reaction sequence 1
1) D-Fructose 6-phosphate => D-Glucosamine 6-phosphate. L-Glutamine + D-Fructose 6-phosphate <=> L-Glutamate + D-Glucosamine 6-phosphate (R00768, EC 2.6.1.16). Catalysed by glutamine---fructose-6-phosphate transaminase (isomerizing): glmS (LZI70_05050).
2) D-Glucosamine 6-phosphate <=> alpha-D-Glucosamine 1-phosphate. alpha-D-Glucosamine 1-phosphate <=> D-Glucosamine 6-phosphate (R02060, EC 5.4.2.10). Catalysed by phosphoglucosamine mutase: glmM (LZI70_09910).
3) alpha-D-Glucosamine 1-phosphate => N-Acetyl-alpha-D-glucosamine 1-phosphate. Acetyl-CoA + alpha-D-Glucosamine 1-phosphate <=> CoA + N-Acetyl-alpha-D-glucosamine 1-phosphate (R05332, EC 2.3.1.157). Catalysed by bifunctional UDP-N-acetylglucosamine pyrophosphorylase / glucosamine-1-phosphate N-acetyltransferase: glmU (LZI70_07015).
4) N-Acetyl-alpha-D-glucosamine 1-phosphate => UDP-N-acetyl-alpha-D-glucosamine. UTP + N-Acetyl-alpha-D-glucosamine 1-phosphate <=> Diphosphate + UDP-N-acetyl-alpha-D-glucosamine (R00416, EC 2.7.7.23). Catalysed by bifunctional UDP-N-acetylglucosamine pyrophosphorylase / glucosamine-1-phosphate N-acetyltransferase: glmU.
5) UDP-N-acetyl-alpha-D-glucosamine => UDP-N-acetyl-3-(1-carboxyvinyl)-D-glucosamine. Phosphoenolpyruvate + UDP-N-acetyl-alpha-D-glucosamine <=> UDP-N-acetyl-3-(1-carboxyvinyl)-D-glucosamine + Orthophosphate (R00660, EC 2.5.1.7). Catalysed by UDP-N-acetylglucosamine 1-carboxyvinyltransferase: murA (LZI70_08855).
6) UDP-N-acetyl-3-(1-carboxyvinyl)-D-glucosamine => UDP-N-acetylmuramate. UDP-N-acetylmuramate + NAD+ <=> UDP-N-acetyl-3-(1-carboxyvinyl)-D-glucosamine + NADH + H+ (R03191, EC 1.3.1.98). Catalysed by UDP-N-acetylmuramate dehydrogenase: murB (LZI70_07800). Alternatively: UDP-N-acetylmuramate + NADP+ <=> UDP-N-acetyl-3-(1-carboxyvinyl)-D-glucosamine + NADPH + H+ (R03192, EC 1.3.1.98). Catalysed by UDP-N-acetylmuramate dehydrogenase: murB.

## Reaction sequence 2 (genes listed for only part of it)
1) alpha-D-Glucose => alpha-D-Glucose 6-phosphate. Reaction R01786 or R02189. No gene is listed for this step.
2) alpha-D-Glucose 6-phosphate <=> D-Glucose 1-phosphate. D-Glucose 1-phosphate <=> alpha-D-Glucose 6-phosphate (R00959, EC 5.4.2.2). Catalysed by phosphoglucomutase: pgm (LZI70_11060).
3) D-Glucose 1-phosphate <=> UDP-glucose. UTP + D-Glucose 1-phosphate <=> Diphosphate + UDP-glucose (R00289, EC 2.7.7.9). Catalysed by UTP--glucose-1-phosphate uridylyltransferase: galU (LZI70_05410), galU (LZI70_05880); UTP---glucose-1-phosphate uridylyltransferase: LZI70_16215.

## Reaction sequence 3 (genes listed for only part of it)
1) D-Mannose => D-Mannose 6-phosphate. Reaction R01326. No gene is listed for this step.
2) D-Mannose 6-phosphate <=> D-Mannose 1-phosphate (R01818, EC 5.4.2.8). Catalysed by phosphomannomutase: LZI70_15125.
3) D-Mannose 1-phosphate <=> GDP-mannose. GTP + D-Mannose 1-phosphate <=> Diphosphate + GDP-mannose (R00885, EC 2.7.7.13). Catalysed by mannose-1-phosphate guanylyltransferase: LZI70_16215.

## Further reactions
* 1,6-Anhydro-N-acetyl-beta-muramate => N-Acetylmuramic acid 6-phosphate. ATP + 1,6-Anhydro-N-acetyl-beta-muramate + H2O <=> ADP + N-Acetylmuramic acid 6-phosphate (R12755, EC 2.7.1.170). Catalysed by anhydro-N-acetylmuramic acid kinase: LZI70_04395.
* UDP-glucose => UDP-glucuronate. UDP-glucose + H2O + 2 NAD+ <=> UDP-glucuronate + 2 NADH + 2 H+ (R00286, EC 1.1.1.22). Catalysed by UDPglucose 6-dehydrogenase: LZI70_05895.
* N-Acetyl-D-glucosamine => N-Acetyl-D-glucosamine 6-phosphate. ATP + N-Acetyl-D-glucosamine <=> ADP + N-Acetyl-D-glucosamine 6-phosphate (R01201, EC 2.7.1.59). Catalysed by N-acetylglucosamine kinase: nagK (LZI70_00460).
* UDP-glucose <=> UDP-alpha-D-galactose (R00291, EC 5.1.3.2). Catalysed by UDP-glucose 4-epimerase: galE (LZI70_16680).
* D-Glucosamine 6-phosphate => D-Fructose 6-phosphate. D-Glucosamine 6-phosphate + H2O <=> D-Fructose 6-phosphate + Ammonia (R00765, EC 3.5.99.6). Catalysed by glucosamine-6-phosphate deaminase: LZI70_14085.
* Chitin => N-Acetyl-D-glucosamine. Chitin + H2O <=> N-Acetyl-D-glucosamine + Chitin (R01206, EC 3.2.1.14). Catalysed by chitinase: LZI70_14160.
* N-Acetyl-D-glucosamine 6-phosphate => D-Glucosamine 6-phosphate. N-Acetyl-D-glucosamine 6-phosphate + H2O <=> D-Glucosamine 6-phosphate + Acetate (R02059, EC 3.5.1.25). Catalysed by N-acetylglucosamine-6-phosphate deacetylase: nagA (LZI70_11015).
* N-Acetyl-D-glucosamine => N-Acetyl-D-glucosamine 6-phosphate. Protein N(pi)-phospho-L-histidine + N-Acetyl-D-glucosamine <=> Protein histidine + N-Acetyl-D-glucosamine 6-phosphate (R05199, EC 2.7.1.193). Catalysed by sugar PTS system EIIA component: crr (LZI70_10860); N-acetylglucosamine PTS system EIICBA or EIICB component: nagE (LZI70_11020).
* D-Glucosamine => D-Glucosamine 6-phosphate. ATP + D-Glucosamine <=> ADP + D-Glucosamine 6-phosphate (R01961, EC 2.7.1.8). Catalysed by glucosamine kinase: LZI70_09785.
* Chitin => Chitobiose. Chitin + H2O <=> Chitobiose + Chitin (R02334, EC 3.2.1.14). Catalysed by chitinase: LZI70_14160.
* Chitobiose => N-Acetyl-D-glucosamine. Chitobiose + H2O <=> 2 N-Acetyl-D-glucosamine (R00022, EC 3.2.1.52). Catalysed by beta-N-acetylhexosaminidase: nagZ (LZI70_04390); hexosaminidase: LZI70_03195, LZI70_09780, LZI70_19000.
* Chitobiose => N-Acetyl-D-glucosamine + N-Acetyl-alpha-D-glucosamine 1-phosphate. Chitobiose + Orthophosphate <=> N-Acetyl-D-glucosamine + N-Acetyl-alpha-D-glucosamine 1-phosphate (R09942, EC 2.4.1.280). Catalysed by N,N'-diacetylchitobiose phosphorylase: LZI70_09775.
* N-Acetylmuramic acid 6-phosphate <=> N-Acetyl-D-glucosamine 6-phosphate. (R)-Lactate + N-Acetyl-D-glucosamine 6-phosphate <=> N-Acetylmuramic acid 6-phosphate + H2O (R08555, EC 4.2.1.126). Catalysed by N-acetylmuramic acid 6-phosphate etherase: murQ (LZI70_04400).
* N-Acetylmuramate => N-Acetylmuramic acid 6-phosphate. N-Acetylmuramate + Protein N(pi)-phospho-L-histidine <=> N-Acetylmuramic acid 6-phosphate + Protein histidine (R08559, EC 2.7.1.192). Catalysed by sugar PTS system EIIA component: crr.
* alpha-D-Glucose 6-phosphate <=> beta-D-Fructose 6-phosphate (R02740, EC 5.3.1.9). Catalysed by glucose-6-phosphate isomerase: pgi (LZI70_05575).
* alpha-D-Glucose 6-phosphate <=> D-Fructose 6-phosphate (R13199, EC 5.3.1.9). Catalysed by glucose-6-phosphate isomerase: pgi.
* D-Glucose 1-phosphate <=> ADP-glucose. ATP + D-Glucose 1-phosphate <=> Diphosphate + ADP-glucose (R00948, EC 2.7.7.27). Catalysed by glucose-1-phosphate adenylyltransferase: glgC (LZI70_01905), glgC (LZI70_14645).
* D-Glucose => alpha-D-Glucose 6-phosphate. Protein N(pi)-phospho-L-histidine + D-Glucose <=> Protein histidine + alpha-D-Glucose 6-phosphate (R02738, EC 2.7.1.199). Catalysed by sugar PTS system EIIA component: crr; glucose PTS system EIICB or EIICBA component: ptsG (LZI70_12185).

This pathway is Amino sugar and nucleotide sugar metabolism - Vibrio pelagius.
KEGG pathway vpg00520
Class: Metabolism > Glycan biosynthesis and metabolism

## Modules complete in this genome
* UDP-GlcNAc biosynthesis, prokaryotes, Fru-6P => UDP-GlcNAc (M00909)
* UDP-MurNAc biosynthesis, Fru-6P => UDP-MurNAc (M00995)
